Organism: Pengzhenrongella sicca. Proteins placed by automatic annotation (unreviewed entries).

Sub-pathway: dinitrogen from nitrate
Step 4 of 4: nitrous-oxide reductase (EC 1.7.2.4). Genes: coxB (J4E96_13470, A0A8A4Z949)
  N2 + 2 Fe(III)-[cytochrome c] + H2O = nitrous oxide + 2 Fe(II)-[cytochrome c] + 2 H(+) [RHEA:43108]

Pathway: nitrate reduction (denitrification) (nitrogen metabolism) in Pengzhenrongella sicca.
